CoA synthesis in Desulfovibrio desulfuricans subsp aestuarii DSM 17919 ATCC 29578
Subsystem of AGORA2 Desulfovibrio desulfuricans subsp aestuarii DSM 17919 ATCC 29578, a genome-scale metabolic model of Desulfovibrio desulfuricans subsp aestuarii DSM 17919 ATCC 29578, version 2.01. It holds 11 reactions and 9 genes.

- apoprotein + CoA -> acyl carrier protein + H+ + adenosine 3,5-bismonophosphate(4-) in the cytosol. acyl-carrier protein synthase (EC 2.7.8.7), encoded by F461_RS0113375.
- 3-methyl-2-oxobutanoate + H2O + 5,10-Methylenetetrahydrofolate -> 2-Dehydropantoate + 5,6,7,8-Tetrahydrofolate in the cytosol. 3-methyl-2-oxobutanoate hydroxymethyltransferase (EC 2.1.2.11), encoded by 1121444.3.265.peg.
- 2-Dehydropantoate + H+ + NADPH <-> NADP+ + (R)-Pantoate in the cytosol. 2 dehydropantoate 2 reductase (EC 1.1.1.169), encoded by F461_RS0113095.
- beta-alanine + ATP + (R)-Pantoate -> AMP + H+ + (R)-Pantothenate + Diphosphate in the cytosol. pantothenate synthase (EC 6.3.2.1), encoded by 1121444.3.2326.peg.
- ATP + (R)-Pantothenate -> D-4-Phosphopantothenate + ADP + H+ in the cytosol. Pantothenate Kinase (EC 2.7.1.33), encoded by 1121444.3.1863_9.peg.
- D-4-Phosphopantothenate + ATP + L-cysteine -> N-((R)-4-Phosphopantothenoyl)-L-cysteine + AMP + H+ + Diphosphate in the cytosol. Phosphopantothenate-Cysteine Ligase (EC 6.3.2.-, 6.3.2.5), encoded by F461_RS0110595.
- N-((R)-4-Phosphopantothenoyl)-L-cysteine + H+ -> CO2 + Pantetheine 4-phosphate in the cytosol. Phosphopantothenoylcysteine Decarboxylase (EC 4.1.1.36), encoded by 1121444.3.2105.peg.
- ATP + H+ + Pantetheine 4-phosphate -> Dephospho-CoA + Diphosphate in the cytosol. Phosphopantetheine Adenylyltransferase (Ec 2.7.7.3), encoded by 1121444.3.3018_15.peg.
- ATP + Dephospho-CoA -> ADP + CoA + H+ in the cytosol. Dephospho Coenzyme A Kinase (EC 2.7.1.24), encoded by 1121444.3.362_12.peg.
- ATP + pantetheine <-> ADP + H+ + Pantetheine 4-phosphate in the cytosol. ATP:Pantothenate 4-Phosphotransferase (EC 2.7.1.33), encoded by 1121444.3.1863_9.peg.
- D-4-Phosphopantothenate + CTP + L-cysteine -> N-((R)-4-Phosphopantothenoyl)-L-cysteine + CMP + H+ + Diphosphate in the cytosol. (R)-4-Phosphopantothenate:L-Cysteine Ligase Ec:6.3.2.5, encoded by 1121444.3.2105.peg.